Protoporphyrin-IX biosynthesis in Rhodonellum psychrophilum GCM71 = DSM 17998

Class: Porphyrin-containing compound metabolism. Proteins placed by automatic annotation (unreviewed entries).

Sub-pathway: 5-aminolevulinate from L-glutamyl-tRNA(Glu)
Step 1 of 2: glutamyl-tRNA reductase (EC 1.2.1.70). Genes: hemA (P872_14990, U5C3I3)
  (S)-4-amino-5-oxopentanoate + tRNA(Glu) + NADP(+) = L-glutamyl-tRNA(Glu) + NADPH + H(+) [RHEA:12344]
Step 2 of 2: glutamate-1-semialdehyde 2,1-aminomutase (EC 5.4.3.8). Genes: hemL (P872_15065, U5C2V4)
  (S)-4-amino-5-oxopentanoate = 5-aminolevulinate [RHEA:14265]

Sub-pathway: coproporphyrinogen-III from 5-aminolevulinate
Step 1 of 4: porphobilinogen synthase (EC 4.2.1.24). Genes: P872_23935 (U5C3Y8)
  2 5-aminolevulinate = porphobilinogen + 2 H2O + H(+) [RHEA:24064]
Step 4 of 4: uroporphyrinogen decarboxylase (EC 4.1.1.37). Genes: hemE (P872_23985, U5C991)
  uroporphyrinogen III + 4 H(+) = coproporphyrinogen III + 4 CO2 [RHEA:19865]

Sub-pathway: protoporphyrinogen-IX from coproporphyrinogen-III (AdoMet route)
Step 1 of 1: coproporphyrinogen dehydrogenase (EC 1.3.98.3). Genes: P872_17530 (U5BZ62)
  coproporphyrinogen III + 2 S-adenosyl-L-methionine = protoporphyrinogen IX + 2 5'-deoxyadenosine + 2 L-methionine + 2 CO2 [RHEA:15425]

Sub-pathway: protoporphyrin-IX from protoporphyrinogen-IX
Step 1 of 1: protoporphyrinogen IX dehydrogenase (quinone) (EC 1.3.5.3). Genes: hemG (P872_21250, U5BJW9)
  protoporphyrinogen IX + 3 a menaquinone = protoporphyrin IX + 3 a menaquinol [RHEA:27409]
  protoporphyrinogen IX + 3 a quinone = protoporphyrin IX + 3 a quinol [RHEA:65032]
  protoporphyrinogen IX + 3 a ubiquinone = protoporphyrin IX + 3 a ubiquinol [RHEA:63936]
Step 1 of 1. Genes: P872_03990 (U5BQK0)
  protoporphyrinogen IX + 3 A = protoporphyrin IX + 3 AH2 [RHEA:62000]
